Organism: Daphnia galeata. Proteins placed by automatic annotation (unreviewed entries).

Member: non-specific serine/threonine protein kinase (EC 2.7.11.1). Genes: DGAL_LOCUS5756 (A0A8J2WDP8)
  L-seryl-[protein] + ATP = O-phospho-L-seryl-[protein] + ADP + H(+) [RHEA:17989]
  L-threonyl-[protein] + ATP = O-phospho-L-threonyl-[protein] + ADP + H(+) [RHEA:46608]
Other members. Genes: DGAL_LOCUS2029 (A0A8J2RA08), DGAL_LOCUS2258 (A0A8J2RAD6), DGAL_LOCUS2445 (A0A8J2RAL3), DGAL_LOCUS1619 (A0A8J2RC41), DGAL_LOCUS5055 (A0A8J2RDT8), DGAL_LOCUS5065 (A0A8J2RIW2), DGAL_LOCUS5141 (A0A8J2RMC1), DGAL_LOCUS5277 (A0A8J2RPM5), DGAL_LOCUS12670 (A0A8J2RRA1), DGAL_LOCUS6675 (A0A8J2RSA8), DGAL_LOCUS6910 (A0A8J2RSS5), DGAL_LOCUS11890 (A0A8J2RU31), DGAL_LOCUS12636 (A0A8J2RV84), DGAL_LOCUS6844 (A0A8J2RW15), DGAL_LOCUS14131 (A0A8J2RXC9), DGAL_LOCUS12722 (A0A8J2RXN7), DGAL_LOCUS11125 (A0A8J2RXT2), DGAL_LOCUS14326 (A0A8J2RYJ4), DGAL_LOCUS14350 (A0A8J2RYK0), DGAL_LOCUS15523 (A0A8J2RZF0), DGAL_LOCUS9558 (A0A8J2RZL6), DGAL_LOCUS12081 (A0A8J2RZS7), DGAL_LOCUS15765 (A0A8J2S052), DGAL_LOCUS12647 (A0A8J2S0N5), DGAL_LOCUS10115 (A0A8J2S0P0), DGAL_LOCUS10659 (A0A8J2S178), DGAL_LOCUS17275 (A0A8J2S223), DGAL_LOCUS16164 (A0A8J2S356), DGAL_LOCUS17641 (A0A8J2S3P2), DGAL_LOCUS16769 (A0A8J2S3Y9), DGAL_LOCUS13215 (A0A8J2S588), DGAL_LOCUS15433 (A0A8J2S8N6), DGAL_LOCUS16996 (A0A8J2S966), DGAL_LOCUS17328 (A0A8J2S9M2), DGAL_LOCUS17588 (A0A8J2SA12), DGAL_LOCUS8750 (A0A8J2W559), DGAL_LOCUS11892 (A0A8J2W7X2), DGAL_LOCUS12731 (A0A8J2W8W0), DGAL_LOCUS3725 (A0A8J2WCG3), DGAL_LOCUS1973 (A0A8J2WD37), DGAL_LOCUS4605 (A0A8J2WF55), DGAL_LOCUS12425 (A0A8J2WJ76), DGAL_LOCUS13863 (A0A8J2WLB9), DGAL_LOCUS13003 (A0A8J2WLV8), DGAL_LOCUS17413 (A0A8J2WP47), DGAL_LOCUS12348 (A0A8J2WRM0)

Pathway: protein ubiquitination (protein modification) in Daphnia galeata.
